Organism: Arabidopsis thaliana
Source: MapMan bin assignment (MapMan store resource 532)

Genes assigned to this bin (1):
- G-TMT (gamma-tocopherol methyltransferase)

MapMan bin: Redox homeostasis > tocopherol biosynthesis > gamma-tocopherol methyltransferase (VTE4/TMT)
Identifier: 10.6.6
Parent bin: Redox homeostasis > tocopherol biosynthesis
